L-proline biosynthesis in Corynebacterium doosanense CAU 212 = DSM 45436

Class: Amino-acid biosynthesis. Proteins placed by automatic annotation (unreviewed entries).

Sub-pathway: L-glutamate 5-semialdehyde from L-glutamate
Step 1 of 2: glutamate 5-kinase (EC 2.7.2.11). Genes: proB (CDOO_10415, A0A097IHN4)
  L-glutamate + ATP = L-glutamyl 5-phosphate + ADP [RHEA:14877]
Step 2 of 2: glutamate-5-semialdehyde dehydrogenase (EC 1.2.1.41). Genes: proA (CDOO_10400, A0A097IHM8)
  L-glutamate 5-semialdehyde + phosphate + NADP(+) = L-glutamyl 5-phosphate + NADPH + H(+) [RHEA:19541]

Sub-pathway: L-proline from L-glutamate 5-semialdehyde
Step 1 of 1: pyrroline-5-carboxylate reductase (EC 1.5.1.2). Genes: proC (CDOO_02345, A0A097IDL1)
  L-proline + NAD(+) = (S)-1-pyrroline-5-carboxylate + NADH + 2 H(+) [RHEA:14105]
  L-proline + NADP(+) = (S)-1-pyrroline-5-carboxylate + NADPH + 2 H(+) [RHEA:14109]
